L-tryptophan biosynthesis in Leeuwenhoekiella blandensis MED217

Class: Amino-acid biosynthesis. Proteins placed by automatic annotation (unreviewed entries).

Sub-pathway: L-tryptophan from chorismate
Step 2 of 5: anthranilate phosphoribosyltransferase (EC 2.4.2.18). Genes: trpD (MED217_13796, A3XR49)
  N-(5-phospho-beta-D-ribosyl)anthranilate + diphosphate = 5-phospho-alpha-D-ribose 1-diphosphate + anthranilate [RHEA:11768]
Step 3 of 5: phosphoribosylanthranilate isomerase (EC 5.3.1.24). Genes: trpF (MED217_13806, A3XR51)
  N-(5-phospho-beta-D-ribosyl)anthranilate = 1-(2-carboxyphenylamino)-1-deoxy-D-ribulose 5-phosphate [RHEA:21540]
Step 4 of 5: indole-3-glycerol-phosphate synthase (EC 4.1.1.48). Genes: trpC (MED217_13801, A3XR50)
  1-(2-carboxyphenylamino)-1-deoxy-D-ribulose 5-phosphate + H(+) = (1S,2R)-1-C-(indol-3-yl)glycerol 3-phosphate + CO2 + H2O [RHEA:23476]
Step 5 of 5: tryptophan synthase (EC 4.2.1.20). Genes: trpB (MED217_13811, A3XR52), trpA (MED217_13821, A3XR54)
  (1S,2R)-1-C-(indol-3-yl)glycerol 3-phosphate + L-serine = D-glyceraldehyde 3-phosphate + L-tryptophan + H2O [RHEA:10532]
